Pathway: Glioma - Lutra lutra (Eurasian river otter)
KEGG pathway llv05214
Organism: Lutra lutra (Eurasian river otter) (Eukaryotes > Animals > Mammals > Carnivora)
The steps and any description are KEGG's general ones. This genome's genes are matched to them by orthology.
Class: Human Diseases > Cancer: specific types

Gliomas are the most common of the primary brain tumors and account for more than 40% of all central nervous system neoplasms. Gliomas include tumours that are composed predominantly of astrocytes (astrocytomas), oligodendrocytes (oligodendrogliomas), mixtures of various glial cells (for example,oligoastrocytomas) and ependymal cells (ependymomas). The most malignant form of infiltrating astrocytoma - glioblastoma multiforme (GBM) - is one of the most aggressive human cancers. GBM may develop de novo (primary glioblastoma) or by progression from low-grade or anaplastic astrocytoma (secondary glioblastoma). Primary glioblastomas develop in older patients and typically show genetic alterations (EGFR amplification, p16/INK4a deletion, and PTEN mutations) at frequencies of 24-34%. Secondary glioblastomas develop in younger patients and frequently show overexpression of PDGF and CDK4 as well as p53 mutations (65%) and loss of Rb playing major roles in such transformations. Loss of PTEN has been implicated in both pathways, although it is much more common in the pathogenesis of primary GBM.

[Interactions and regulation (reference wiring, genes placed by orthology)]
* Key: -> activation, -| inhibition, => induced expression, =| repressed expression, --- binding, -+- dissociation, ..> indirect effect, -/- lost interaction, ... state change.
* EGF -> EGFR
* EGFR -> PLCG1/PLCG2; SHC1 group (SHC1, SHC2, SHC3, SHC4) (phosphorylation)
* EGFR -> PIK3CD group (PIK3CD, PIK3CA, PIK3CB, PIK3R2, PIK3R3, PIK3R1)
* PLCG1/PLCG2 -> D-myo-Inositol 1,4,5-trisphosphate; Diacylglycerol
* Diacylglycerol -> PRKCA/PRKCB/PRKCG
* PRKCA/PRKCB/PRKCG -> HRAS/KRAS/NRAS (indirect effect)
* HRAS/KRAS/NRAS -> BRAF/RAF1/ARAF; PIK3CD group
* PIK3CD group -> Phosphatidylinositol-3,4,5-trisphosphate
* Phosphatidylinositol-3,4,5-trisphosphate -> AKT3/AKT2/AKT1
* AKT3/AKT2/AKT1 -> MTOR (phosphorylation)
* BRAF/RAF1/ARAF -> MAP2K1/MAP2K2 (phosphorylation)
* MAP2K1/MAP2K2 -> MAPK1/MAPK3 (phosphorylation)
* SHC1 group -> GRB2
* GRB2 -> SOS2/SOS1
* SOS2/SOS1 -> HRAS/KRAS/NRAS
* PDGFA/PDGFB -> PDGFRA/PDGFRB
* PDGFRA/PDGFRB -> PLCG1/PLCG2; SHC1 group (phosphorylation)
* PDGFRA/PDGFRB -> PIK3CD group
* IGF1 -> IGF1R
* IGF1R -> PLCG1/PLCG2; SHC1 group (phosphorylation)
* IGF1R -> PIK3CD group
* Calcium cation -> CALM3 group (CALM3, CALML6, CALML4, CALM1, CALM2, 125092830 [CALM], 125097532 [CALM], 125099896 [CALM], 125107709 [CALM]); PRKCA/PRKCB/PRKCG
* CALM3 group -> CAMK1G group (CAMK1G, CAMK1D, CAMK1, CAMK2B, CAMK2G, CAMK2D, CAMK2A, CAMK4)
* CAMK1G group -> HRAS/KRAS/NRAS (indirect effect)
* CDKN2A -/- MDM2
* MDM2 -| TP53
* TP53 => CDKN1A
* CDKN1A -| the complex of CCND1 + CDK4/CDK6
* the complex of CCND1 + CDK4/CDK6 phosphorylates RB1
* RB1 -+- E2F1/E2F2/E2F3
* PTEN -/- Phosphatidylinositol-3,4,5-trisphosphate
* D-myo-Inositol 1,4,5-trisphosphate -> PLCG1/PLCG2
* CDKN2A -/- the complex of CCND1 + CDK4/CDK6
* TP53 -/- CDKN1A; GADD45G/GADD45B/GADD45A; BAX/125086017 [BAX]; BAK1; DDB2; POLK
* the complex of CCND1 + CDK4/CDK6 phosphorylates RB1

[Genes]
* PIK3CD (125096824): phosphatidylinositol 4,5-bisphosphate 3-kinase catalytic subunit delta isoform isoform X1 [K00922; EC 2.7.1.153]
* PIK3CA (125100627): phosphatidylinositol 4,5-bisphosphate 3-kinase catalytic subunit alpha isoform [K00922; EC 2.7.1.153]
* PIK3CB (125103868): phosphatidylinositol 4,5-bisphosphate 3-kinase catalytic subunit beta isoform [K00922; EC 2.7.1.153]
* PTEN (125084450): phosphatidylinositol 3,4,5-trisphosphate 3-phosphatase and dual-specificity protein phosphatase PTEN isoform X1 [K01110; EC 3.1.3.16, 3.1.3.48, 3.1.3.67]
* PLCG1 (125109927): 1-phosphatidylinositol 4,5-bisphosphate phosphodiesterase gamma-1 isoform X1 [K01116; EC 3.1.4.11]
* CDK4 (125106397): cyclin-dependent kinase 4 isoform X1 [K02089; EC 2.7.11.22]
* CDK6 (125080451): LOW QUALITY PROTEIN: cyclin-dependent kinase 6-like [K02091; EC 2.7.11.22]
* 125086017: apoptosis regulator BAX-like [K02159]
* BAX (125089829): apoptosis regulator BAX [K02159]
* CALM3 (125089454): calmodulin-1 [K02183]
* 125092830: calmodulin-1 [K02183]
* CALML6 (125097034): calmodulin-like protein 6 [K02183]
* 125097532: calmodulin-1-like [K02183]
* 125099896: calmodulin-1-like [K02183]
* CALML4 (125104272): calmodulin-like protein 4 isoform X1 [K02183]
* CALM1 (125104293): calmodulin-1 [K02183]
* 125107709: calmodulin-like protein 3 [K02183]
* CALM2 (125109105): calmodulin-1 [K02183]
* PIK3R2 (125082268): phosphatidylinositol 3-kinase regulatory subunit beta [K02649]
* PIK3R3 (125097558): phosphatidylinositol 3-kinase regulatory subunit gamma [K02649]
* PIK3R1 (125099801): phosphatidylinositol 3-kinase regulatory subunit alpha isoform X1 [K02649]
* PRKCA (125087644): protein kinase C alpha type isoform X1 [K02677; EC 2.7.11.13]
* HRAS (125078621): GTPase HRas isoform X1 [K02833]
* SOS2 (125104149): son of sevenless [K03099]
* SOS1 (125109653): son of sevenless [K03099]
* POLK (125099728): DNA polymerase kappa-like [K03511; EC 2.7.7.7]
* EGF (125093282): epidermal growth factor [K04357]
* PDGFA (125090848): platelet-derived growth factor subunit A isoform X1 [K04359]
* EGFR (125080419): epidermal growth factor receptor [K04361; EC 2.7.10.1]
* PDGFRA (125093724): platelet-derived growth factor receptor alpha [K04363; EC 2.7.10.1]
* GRB2 (125087106): growth factor receptor-bound protein 2 [K04364]
* BRAF (125080584): serine/threonine-protein kinase B-raf isoform X1 [K04365; EC 2.7.11.1]
* RAF1 (125108469): RAF proto-oncogene serine/threonine-protein kinase isoform X1 [K04366; EC 2.7.11.1]
* MAP2K1 (125105594): dual specificity mitogen-activated protein kinase kinase 1 isoform X1 [K04368; EC 2.7.12.2]
* MAP2K2 (125086704): dual specificity mitogen-activated protein kinase kinase 2 [K04369; EC 2.7.12.2]
* MAPK1 (125081690): mitogen-activated protein kinase 1 [K04371; EC 2.7.11.24]
* MAPK3 (125090203): mitogen-activated protein kinase 3 [K04371; EC 2.7.11.24]
* GADD45G (125084011): growth arrest and DNA damage-inducible protein GADD45 gamma [K04402]
* GADD45B (125087160): growth arrest and DNA damage-inducible protein GADD45 beta [K04402]
* GADD45A (125098822): growth arrest and DNA damage-inducible protein GADD45 alpha [K04402]
* TP53 (125087037): cellular tumor antigen p53 isoform X1 [K04451]
* AKT3 (125086439): RAC-gamma serine/threonine-protein kinase isoform X1 [K04456; EC 2.7.11.1]
* AKT2 (125089561): RAC-beta serine/threonine-protein kinase isoform X1 [K04456; EC 2.7.11.1]
* AKT1 (125104283): RAC-alpha serine/threonine-protein kinase [K04456; EC 2.7.11.1]
* CCND1 (125078419): G1/S-specific cyclin-D1 [K04503]
* CAMK2B (125080735): calcium/calmodulin-dependent protein kinase type II subunit beta isoform X1 [K04515; EC 2.7.11.17]
* CAMK2G (125084354): calcium/calmodulin-dependent protein kinase type II subunit gamma isoform X1 [K04515; EC 2.7.11.17]
* CAMK2D (125093303): calcium/calmodulin-dependent protein kinase type II subunit delta isoform X1 [K04515; EC 2.7.11.17]
* CAMK2A (125100120): calcium/calmodulin-dependent protein kinase type II subunit alpha isoform X1 [K04515; EC 2.7.11.17]
* IGF1R (125105350): insulin-like growth factor 1 receptor isoform X1 [K05087; EC 2.7.10.1]
* PDGFRB (125100170): platelet-derived growth factor receptor beta isoform X1 [K05089; EC 2.7.10.1]
* IGF1 (125106739): insulin-like growth factor 1 [K05459]
* PLCG2 (125089755): 1-phosphatidylinositol 4,5-bisphosphate phosphodiesterase gamma-2 isoform X1 [K05859; EC 3.1.4.11]
* CAMK4 (125099686): calcium/calmodulin-dependent protein kinase type IV isoform X1 [K05869; EC 2.7.11.17]
* SHC1 (125086356): SHC-transforming protein 1 [K06279]
* RB1 (125096420): retinoblastoma-associated protein [K06618]
* E2F3 (125102168): transcription factor E2F3 isoform X1 [K06620]
* CDKN2A (125083919): cyclin-dependent kinase inhibitor 2A [K06621]
* CDKN1A (125102743): cyclin-dependent kinase inhibitor 1A [K06625]
* MDM2 (125107551): E3 ubiquitin-protein ligase Mdm2 isoform X1 [K06643; EC 2.3.2.27]
* MTOR (125097001): serine/threonine-protein kinase mTOR [K07203; EC 2.7.11.1]
* KRAS (125106241): GTPase KRas isoform X1 [K07827]
* NRAS (125098043): GTPase NRas [K07828]
* CAMK1G (125086327): calcium/calmodulin-dependent protein kinase type 1G [K08794; EC 2.7.11.17]
* CAMK1D (125106662): calcium/calmodulin-dependent protein kinase type 1D isoform X1 [K08794; EC 2.7.11.17]
* CAMK1 (125109092): calcium/calmodulin-dependent protein kinase type 1 [K08794; EC 2.7.11.17]
* ARAF (125091395): serine/threonine-protein kinase A-Raf [K08845; EC 2.7.11.1]
* E2F2 (125097872): transcription factor E2F2 isoform X1 [K09389]
* DDB2 (125078755): DNA damage-binding protein 2 [K10140]
* BAK1 (125102734): bcl-2 homologous antagonist/killer [K14021]
* PDGFB (125107099): platelet-derived growth factor subunit B isoform X1 [K17386]
* SHC2 (125087478): SHC-transforming protein 2 [K17447]
* SHC3 (125083737): SHC-transforming protein 3 [K17448]
* SHC4 (125105042): SHC-transforming protein 4 [K17449]
* E2F1 (125109172): transcription factor E2F1 isoform X1 [K17454]
* PRKCB (125090366): protein kinase C beta type [K19662; EC 2.7.11.13]
* PRKCG (125089171): protein kinase C gamma type [K19663; EC 2.7.11.13]
